TCA cycle III (animals) in Schizocladia ischiensis
Subsystem of phaeogem Schizocladia ischiensis, a genome-scale metabolic model of Schizocladia ischiensis. It holds 8 reactions and 26 genes.

1. (S)-Malate hydro-lyase (FUMHYDR-RXN)
   (S)-malate ⇌ fumarate + H2O  (cytosol)
   Genes: (S_ischiensis_contig25_7756_1) or (S_ischiensis_contig33_10501_1) or (S_ischiensis_contig36_11040_1) or (S_ischiensis_contig46_13379_1) or (S_ischiensis_contig36_11042_1)

2. Beta-ketoglutaric-isocitric carboxylase (ISOCITRATE-DEHYDROGENASE-NAD+-RXN)
   D-threo-isocitrate + NAD+ → 2-oxoglutarate + CO2 + NADH  (cytosol)
   Genes: (S_ischiensis_contig24_7470_1) or (S_ischiensis_contig3_9225_1) or (S_ischiensis_contig3_9343_1) or (S_ischiensis_contig3_9342_1)

3. 2-oxoglutarate dehydrogenase complex (2OXOGLUTARATEDEH-RXN)
   2-oxoglutarate + CoA + NAD+ → succinyl-CoA + CO2 + NADH  (cytosol)
   Genes: (S_ischiensis_contig6_16281_1) or (S_ischiensis_contig32_10124_1) or (S_ischiensis_contig6_16282_1)

4. Succinate:CoA ligase (ADP-forming) (SUCCCOASYN-RXN)
   succinate + CoA + ATP ⇌ succinyl-CoA + ADP + phosphate  (cytosol)
   Genes: (S_ischiensis_contig69_17811_1) or (S_ischiensis_contig94_21007_1)

5. Succinate:CoA ligase (GDP-forming) (SUCCINATE--COA-LIGASE-GDP-FORMING-RXN)
   succinate + GTP + CoA ⇌ succinyl-CoA + GDP + phosphate  (cytosol)
   Genes: (S_ischiensis_contig69_17811_1) or (S_ischiensis_contig94_21007_1)

6. (S)-malate:NAD+ oxidoreductase (MALATE-DEH-RXN)
   (S)-malate + NAD+ ⇌ oxaloacetate + NADH + H+  (cytosol)
   Genes: (S_ischiensis_contig1_869_1) or (S_ischiensis_contig4_12141_1) or (S_ischiensis_contig21_6464_1) or (S_ischiensis_contig49_13976_1) or (S_ischiensis_contig38_11548_1) or (S_ischiensis_contig21_6464_1 and S_ischiensis_contig1_869_1) or (S_ischiensis_contig4_12033_1)

7. Citrate oxaloacetate-lyase ((pro-3S)-CH2COO- -> acetyl-CoA) (CITSYN-RXN)
   acetyl-CoA + H2O + oxaloacetate → H+ + citrate + CoA  (cytosol)
   Genes: S_ischiensis_contig22_6588_1

8. succinate dehydrogenase (irreversible) (SUCCINATE-DEHYDROGENASE-UBIQUINONE-RXN)
   a ubiquinone + succinate → a ubiquinol + fumarate  (cytosol)
   Genes: (S_ischiensis_contig14_3239_1) or (S_ischiensis_contig7_18152_1) or (S_ischiensis_contig6_16532_1) or (S_ischiensis_contig9_20387_1) or (S_ischiensis_contig30_9719_1)

Genes: S_ischiensis_contig6_16281_1, S_ischiensis_contig32_10124_1, S_ischiensis_contig6_16282_1, S_ischiensis_contig22_6588_1, S_ischiensis_contig25_7756_1, S_ischiensis_contig33_10501_1, S_ischiensis_contig36_11040_1, S_ischiensis_contig46_13379_1, S_ischiensis_contig36_11042_1, S_ischiensis_contig24_7470_1, S_ischiensis_contig3_9225_1, S_ischiensis_contig3_9343_1, S_ischiensis_contig3_9342_1, S_ischiensis_contig1_869_1, S_ischiensis_contig4_12141_1, S_ischiensis_contig21_6464_1, S_ischiensis_contig49_13976_1, S_ischiensis_contig38_11548_1, S_ischiensis_contig4_12033_1, S_ischiensis_contig69_17811_1, S_ischiensis_contig94_21007_1, S_ischiensis_contig14_3239_1, S_ischiensis_contig7_18152_1, S_ischiensis_contig6_16532_1, S_ischiensis_contig9_20387_1, S_ischiensis_contig30_9719_1